Gene set: KEGG_PEPTIDE-O-FUCOSYLTRANSFERASE
Species: Populus trichocarpa
Database: PlantGSEA
Description: peptide-O-fucosyltransferase

Genes (1):
Potri.003G073500
